Organism: Melaminivora suipulveris. Proteins placed by automatic annotation (unreviewed entries).

Member: glycerol-3-phosphate dehydrogenase [NAD(P)(+)] (EC 1.1.1.94); glycerol-3-phosphate dehydrogenase (NAD(+)) (EC 1.1.1.8). Genes: gpsA (C6568_12670, A0A2R3QE21)
  sn-glycerol 3-phosphate + NAD(+) = dihydroxyacetone phosphate + NADH + H(+) [RHEA:11092]
  sn-glycerol 3-phosphate + NADP(+) = dihydroxyacetone phosphate + NADPH + H(+) [RHEA:11096]

Pathway: glycerophospholipid metabolism (membrane lipid metabolism) in Melaminivora suipulveris.
